Hopanoid biosynthesis in Nocardia vermiculata

Class: Secondary metabolite biosynthesis. Proteins placed by automatic annotation (unreviewed entries).

Other members. Genes: shc (HGA08_25315, A0A846Y735)
